beta-Alanine metabolism - Gossypium arboreum (tree cotton)
KEGG pathway gab00410
Organism: Gossypium arboreum (tree cotton) (Eukaryotes > Plants > Eudicots > Mallow family)
Genes are placed on KEGG's reference pathway by orthology. The organism may not use every step.
Class: Metabolism > Metabolism of other amino acids

Pyrimidine degradation, uracil => beta-alanine, thymine => 3-aminoisobutanoate (module M00046, complete in this genome):
Step 1: Uracil <=> 5,6-Dihydrouracil. 5,6-Dihydrouracil + NADP+ <=> Uracil + NADPH + H+ (R00978, EC 1.3.1.2). Catalysed by dihydropyrimidine dehydrogenase (NADP+): 108457198.
Step 2: 5,6-Dihydrouracil <=> 3-Ureidopropionate. 5,6-Dihydrouracil + H2O <=> 3-Ureidopropionate (R02269, EC 3.5.2.2). Catalysed by dihydropyrimidinase: 108454161.
Step 3: 3-Ureidopropionate <=> beta-Alanine. 3-Ureidopropionate + H2O <=> beta-Alanine + CO2 + Ammonia (R00905, EC 3.5.1.6). Catalysed by beta-ureidopropionase: 108479924.
Step 4: New starting compound: Thymine => (R)-5,6-Dihydrothymine. (R)-5,6-Dihydrothymine + NADP+ <=> Thymine + NADPH + H+ (R01415, EC 1.3.1.2). Catalysed by dihydropyrimidine dehydrogenase (NADP+): 108457198.
Step 5: (R)-5,6-Dihydrothymine => (R)-3-Ureidoisobutyrate. (R)-5,6-Dihydrothymine + H2O <=> (R)-3-Ureidoisobutyrate (R03055, EC 3.5.2.2). Catalysed by dihydropyrimidinase: 108454161.
Step 6: (R)-3-Ureidoisobutyrate => (R)-3-Amino-2-methylpropanoate. (R)-3-Ureidoisobutyrate + H2O <=> (R)-3-Amino-2-methylpropanoate + CO2 + Ammonia (R04666, EC 3.5.1.6). Catalysed by beta-ureidopropionase: 108479924.

Malonate semialdehyde pathway, propanoyl-CoA => acetyl-CoA (module M00013, partly present):
Step 1: Propanoyl-CoA <=> Propenoyl-CoA. Propanoyl-CoA + Oxygen <=> Propenoyl-CoA + Hydrogen peroxide (R12356, EC 1.3.3.6). Catalysed by acyl-CoA oxidase: 108453277, 108454439, 108461389, 108463573, 108464419, 108467094, 108479405, 108479479, 108482474, 108483414, 108488450.
Step 2: Propenoyl-CoA <=> 3-Hydroxypropionyl-CoA. 3-Hydroxypropionyl-CoA <=> Propenoyl-CoA + H2O (R03045, EC 4.2.1.17). Catalysed by enoyl-CoA hydratase: 108460724.
Step 3: 3-Hydroxypropionyl-CoA <=> 3-Hydroxypropanoate. 3-Hydroxypropanoate + CoA <=> 3-Hydroxypropionyl-CoA + H2O (R03158, EC 3.1.2.4). Catalysed by 3-hydroxyisobutyryl-CoA hydrolase: 108459471, 108460236, 108460462, 108464036, 108468910, 108470419, 108470628.
Step 4: 3-Hydroxypropanoate <=> 3-Oxopropanoate. 3-Hydroxypropanoate + NAD+ <=> 3-Oxopropanoate + NADH + H+ (R01608, EC 1.1.1.59). Catalysed by 3-hydroxyisobutyrate/3-hydroxypropionate dehydrogenase: 108465045.
Step 5: 3-Oxopropanoate => Acetyl-CoA. 3-Oxopropanoate + CoA + NAD+ <=> Acetyl-CoA + CO2 + NADH + H+ (R00705, EC 1.2.1.18, 1.2.1.27). Catalysed by malonate-semialdehyde dehydrogenase (acetylating) / methylmalonate-semialdehyde dehydrogenase: 108460591, 108476235, 108476342. Alternatively: 3-Oxopropanoate + CoA + NADP+ <=> Acetyl-CoA + CO2 + NADPH + H+ (R00706, EC 1.2.1.18). Catalysed by malonate-semialdehyde dehydrogenase (acetylating) / methylmalonate-semialdehyde dehydrogenase: 108460591, 108476235, 108476342.

Further reactions:
beta-Alanine => Pantothenate. ATP + (R)-Pantoate + beta-Alanine <=> AMP + Diphosphate + Pantothenate (R02473, EC 6.3.2.1). Catalysed by pantoate--beta-alanine ligase: 108455419.
L-Aspartate => beta-Alanine. L-Aspartate <=> beta-Alanine + CO2 (R00489, EC 4.1.1.15). Catalysed by glutamate decarboxylase: 108456251, 108479583, 108479992, 108480884, 108488408.
Malonyl-CoA => Acetyl-CoA. Malonyl-CoA <=> Acetyl-CoA + CO2 (R00233, EC 4.1.1.9). Catalysed by malonyl-CoA decarboxylase: 108457877.
Spermine => Spermidine + 3-Aminopropanal. Spermine + Oxygen + H2O <=> Spermidine + 3-Aminopropanal + Hydrogen peroxide (R09076, EC 1.5.3.16, 1.5.3.17). Catalysed by spermine oxidase: 108472562, 108486795; polyamine oxidase: 108469208, 108469837; polyamine oxidase: 108469685, 108483444.
3-Aminopropanal => beta-Alanine. 3-Aminopropanal + NAD+ + H2O <=> beta-Alanine + NADH + H+ (R00904, EC 1.2.1.3). Catalysed by aldehyde dehydrogenase (NAD+): 108452532, 108454985, 108458013, 108465053, 108466978, 108470750, 108474904, 108477187, 108479632, 108486541; aldehyde dehydrogenase family 7 member A1: 108473666.
Spermidine => 1,3-Diaminopropane + 4-Aminobutyraldehyde. Spermidine + Oxygen + H2O <=> 1,3-Diaminopropane + 4-Aminobutyraldehyde + Hydrogen peroxide (R01914, EC 1.5.3.14). Catalysed by polyamine oxidase: 108469208, 108469837.
4-Aminobutyraldehyde => 4-Aminobutanoate. 4-Aminobutyraldehyde + NAD+ + H2O <=> 4-Aminobutanoate + NADH + H+ (R02549, EC 1.2.1.3). Catalysed by aldehyde dehydrogenase (NAD+): 108452532, 108454985, 108458013, 108465053, 108466978, 108470750, 108474904, 108477187, 108479632, 108486541; aldehyde dehydrogenase family 7 member A1: 108473666.
1,3-Diaminopropane => 3-Aminopropanal. 1,3-Diaminopropane + Oxygen + H2O <=> 3-Aminopropanal + Ammonia + Hydrogen peroxide (R03139, EC 1.4.3.21). Catalysed by primary-amine oxidase: 108449979, 108456180, 108470078, 108474368, 108479511, 108482396, 108482850.
Spermidine => 3-Aminopropanal. Spermidine + Oxygen + H2O <=> Putrescine + 3-Aminopropanal + Hydrogen peroxide (R09077, EC 1.5.3.17). Catalysed by polyamine oxidase: 108469685, 108483444.

Modules complete in this genome:
Pyrimidine degradation, uracil => beta-alanine, thymine => 3-aminoisobutanoate (M00046)
